AGORA2 Clostridium clariflavum DSM 19732: Folate metabolism
Organism: Clostridium clariflavum DSM 19732
28 reactions and 20 genes.

- chorismate + L-glutamine => 4-amino-4-deoxychorismate + L-glutamate in the cytosol. 4-amino-4-deoxychorismate synthase (EC 2.6.1.85), encoded by 720554.3.1880_22.peg. MetaNetX MNXR30623.
- ATP + Dihydropteroate + L-glutamate => ADP + 7,8-Dihydrofolate + H+ + phosphate in the cytosol. dihydrofolate synthase (EC 6.3.2.12), encoded by 720554.3.2739_11_19.peg. MetaNetX MNXR32670.
- ATP + 4 L-glutamate + 5,6,7,8-Tetrahydrofolate => pentaglutamyl folate (THF) + ADP + 3 H2O + H+ + phosphate in the cytosol. Folylpolyglutamate Synthetase (EC 6.3.2.17), encoded by 720554.3.peg.2739.
- 10-Formyltetrahydrofolate + ATP + 4 L-glutamate => 10-formyltetrahydrofolate-[Glu](5) + ADP + 3 H2O + H+ + phosphate in the cytosol. Folylpolyglutamate Synthetase (10Fthf) (EC 6.3.2.17), encoded by g.27460.CDS.2698 and g.27460.CDS.2698. MetaNetX MNXR81305.
- ATP + L-glutamate + 5,6,7,8-Tetrahydrofolate => ADP + H+ + phosphate + Tetrahydrofolyl-[Glu](2) in the cytosol. TetrahydrofolateL-glutamate gamma-ligase (ADP-forming) (EC 6.3.2.17), encoded by 720554.3.2739_11_19.peg. MetaNetX MNXR82872.
- 5-Formiminotetrahydrofolate + L-glutamate <=> N-Formimidoyl-L-glutamate + H+ + 5,6,7,8-Tetrahydrofolate in the cytosol. Glutamate formiminotransferase (EC 2.1.2.5) @ Glutamate formyltransferase, encoded by g.27460.CDS.2086 or g.27460.CDS.4360. MetaNetX MNXR32839.
- 2 NAD+ + 5,6,7,8-Tetrahydrofolate <=> Folate + H+ + 2 NADH in the cytosol. tetrahydrofolate NAD oxidoreductase (EC 1.5.1.3), no gene assigned. MetaNetX MNXR14706.
- ATP + Formate + 5,6,7,8-Tetrahydrofolate => 10-Formyltetrahydrofolate + ADP + phosphate in the cytosol. Formate-Tetrahydrofolate Ligase (EC 6.3.2.17), encoded by g.27460.CDS.317. MetaNetX MNXR2319.
- H2O + 5,10-Methenyltetrahydrofolate <=> 10-Formyltetrahydrofolate + H+ in the cytosol. Methenyltetrahydrofolate Cyclohydrolase (EC 3.5.4.9), encoded by g.27460.CDS.317 or (g.27460.CDS.1937 and g.27460.CDS.1937). Rhea 23703; KEGG R01655; MetaNetX MNXR101748.
- Glycine + NAD+ + 5,6,7,8-Tetrahydrofolate => CO2 + 5,10-Methylenetetrahydrofolate + NADH + Ammonium in the cytosol. Glycine Cleavage System (EC 2.1.2.10), encoded by g.27460.CDS.3885. MetaNetX MNXR83036.
- 5-Methyltetrahydrofolate + NADP+ <=> 2 H+ + 5,10-Methylenetetrahydrofolate + NADPH in the cytosol. methylenetetrahydrofolate reductase NADPH2 (EC 1.5.1.20), encoded by g.27460.CDS.3698. MetaNetX MNXR3645.
- 5,10-Methylenetetrahydrofolate + NADP+ <=> 5,10-Methenyltetrahydrofolate + NADPH in the cytosol. Methylenetetrahydrofolate Dehydrogenase (NADP) (EC 1.5.1.5), encoded by g.27460.CDS.1937 and g.27460.CDS.1937. Rhea 22815; KEGG R01220; MetaNetX MNXR101749.
- 5-formyltetrahydrofolate(2-) + H+ <=> H2O + 5,10-Methenyltetrahydrofolate in the cytosol. aminomethyltransferase, encoded by g.27460.CDS.3885. MetaNetX MNXR2272.
- meso-2,6-Diaminoheptanedioate + H2O + NADP+ <=> H+ + L-2-Amino-6-oxopimelate + NADPH + Ammonium in the cytosol. Meso-diaminopimelate D-dehydrogenase (EC 1.4.1.16), encoded by 720554.3.1555.peg. MetaNetX MNXR93769.
- 7,8-dihydroneopterin 3-triphosphate(4-) + H2O => Dihydroneopterin monophosphate + H+ + Diphosphate in the cytosol. Dihydroneopterin triphosphate pyrophosphatase (EC 3.6.1.-), no gene assigned. MetaNetX MNXR1717.
- Dihydroneopterin monophosphate + H2O => Dihydroneopterin + phosphate in the cytosol. Dihydroneopterin monophosphate dephosphorylase (EC 3.6.1.-), no gene assigned. MetaNetX MNXR1716.
- Dihydroneopterin => 2-Amino-4-hydroxy-6-hydroxymethyl-7,8-dihydropteridine + glycolaldehyde in the cytosol. dihydroneopterin aldolase (EC 4.1.2.25), encoded by 720554.3.4221_7.peg. MetaNetX MNXR1567.
- 2-Amino-4-hydroxy-6-hydroxymethyl-7,8-dihydropteridine + 4-Aminobenzoate => Dihydropteroate + H2O in the cytosol. dihydropteroate synthase (EC 2.5.1.15), encoded by g.27460.CDS.4293. MetaNetX MNXR1587.
- 2-Amino-4-hydroxy-6-hydroxymethyl-7,8-dihydropteridine + ATP => 2-Amino-4-hydroxy-6-hydroxymethyl-7,8-dihydropteridine diphosphate + AMP + H+ in the cytosol. 2-amino-4-hydroxy-6-hydroxymethyldihydropteridine diphosphokinase (EC 2.7.6.3), encoded by 720554.3.4220.peg. MetaNetX MNXR55638.
- 2-Amino-4-hydroxy-6-hydroxymethyl-7,8-dihydropteridine diphosphate + 4-Aminobenzoate => Dihydropteroate + Diphosphate in the cytosol. dihydropteroate synthase (EC 2.5.1.15), encoded by 720554.3.4222.peg. MetaNetX MNXR69004.
- Dihydroneopterin => 6-hydroxymethyl dihydropterin + glycolaldehyde in the cytosol. dihydroneopterin aldolase (EC 4.1.2.25), encoded by 720554.3.peg.4221.
- 6-hydroxymethyl dihydropterin + ATP => 6-hydroxymethyl-dihydropterin pyrophosphate + AMP + H+ in the cytosol. 6-hydroxymethyl-dihydropterin pyrophosphokinase (EC 2.7.6.3), encoded by 720554.3.peg.4220.
- 4-Aminobenzoate + 6-hydroxymethyl-dihydropterin pyrophosphate => Dihydropteroate + Diphosphate in the cytosol. dihydropteroate synthase (EC 2.5.1.15), encoded by 720554.3.peg.4222.
- 5-formyltetrahydrofolate(2-) + ATP => ADP + 5,10-Methenyltetrahydrofolate + phosphate in the cytosol. 5-Formethyltetrahydrofolate Cyclo-Ligase (EC 6.3.3.2), encoded by g.27460.CDS.2693. Rhea 10491; KEGG R02301; MetaNetX MNXR99668.
- GTP + H2O => Formamidopyrimidine nucleoside triphosphate in the cytosol. GTP 7, 8-8, 9-Dihydrolase (EC 3.5.4.16), encoded by g.27460.CDS.4244. MetaNetX MNXR2834.
- Formamidopyrimidine nucleoside triphosphate + H2O => 2,5-Diaminopyrimidine nucleoside triphosphate + Formate + H+ in the cytosol. Formamidopyrimidine Nucleoside Triphosphate 7, 8-8, 9-Dihydrolase (EC 3.5.4.16), encoded by g.27460.CDS.4244. MetaNetX MNXR85297.
- 2,5-Diaminopyrimidine nucleoside triphosphate => 2,5-Diamino-6-(5-triphosphoryl-3,4-trihydroxy-2-oxopentyl)- amino-4-oxopyrimidine in the cytosol. GTP 7, 8-8, 9-Dihydrolase (EC 3.5.4.16), encoded by g.27460.CDS.4244. MetaNetX MNXR74388.
- 7,8-dihydroneopterin 3-triphosphate(4-) + H2O => 2,5-Diamino-6-(5-triphosphoryl-3,4-trihydroxy-2-oxopentyl)- amino-4-oxopyrimidine in the cytosol. 2-Amino-4-Hydroxy-6- (Erythro-1, 2, 3-Trihydroxypropyl) Dihydropteridine Triphosphate 7, 8-8, 9-Dihydrolase (EC 3.5.4.16), encoded by g.27460.CDS.4244. MetaNetX MNXR74304.